L-leucine degradation in Prunus avium

Class: Amino-acid degradation. Proteins placed by automatic annotation (unreviewed entries).

Sub-pathway: (S)-3-hydroxy-3-methylglutaryl-CoA from 3-isovaleryl-CoA
Step 2 of 3: methylcrotonoyl-CoA carboxylase (EC 6.4.1.4). Genes: LOC110771687 (A0A6P5TY46)
  3-methylbut-2-enoyl-CoA + hydrogencarbonate + ATP = 3-methyl-(2E)-glutaconyl-CoA + ADP + phosphate + H(+) [RHEA:13589]
